MapMan bin: Photosynthesis > photophosphorylation > ATP synthase complex > assembly > assembly factor (BFA3)
Species: Tarenaya hassleriana
Database: MapMan bin assignment (PLAZA 5.0)
Identifier: 1.1.9.3.3
Parent bin: Photosynthesis > photophosphorylation > ATP synthase complex > assembly

Genes assigned to this bin (1):
- THA.LOC104824803
